Organism: Salvia bowleyana
Source: MapMan bin assignment (PLAZA 5.0)

Genes assigned to this bin (1):
- SalBow3G3296

MapMan bin: DNA damage response > mismatch repair (MMR) > MLH1-PMS1 heterodimer > component PMS1
Identifier: 14.7.2.2
Parent bin: DNA damage response > mismatch repair (MMR) > MLH1-PMS1 heterodimer
